Organism: Eragrostis tef
Source: PlantRegMap
Method: promoter motif matches that lie in conserved elements or pass the FunTFBS conservation filter

Targets with a functional binding site (FunTFBS) (50):
maker-scaffold1346-augustus-gene-3.35, maker-scaffold5455-augustus-gene-0.18, maker-scaffold1314-snap-gene-0.25, maker-scaffold8089-augustus-gene-0.48, maker-scaffold3014-snap-gene-0.34, maker-scaffold1860-snap-gene-0.41, maker-scaffold3280-augustus-gene-1.35, maker-scaffold2893-augustus-gene-0.31, maker-scaffold14186-snap-gene-0.18, maker-scaffold5766-snap-gene-0.30, maker-scaffold3087-augustus-gene-0.40, maker-scaffold2435-augustus-gene-0.28, augustus_masked-scaffold2904-abinit-gene-0.7, maker-scaffold4489-snap-gene-1.23, maker-scaffold1542-augustus-gene-1.9, maker-scaffold8051-snap-gene-0.19, maker-scaffold51-snap-gene-2.37, maker-scaffold5674-augustus-gene-0.34, maker-scaffold10016-snap-gene-0.12, augustus_masked-scaffold5368-abinit-gene-1.0, snap_masked-scaffold11490-abinit-gene-0.9, augustus_masked-scaffold2435-abinit-gene-0.4, maker-scaffold2976-augustus-gene-1.11, maker-scaffold13803-snap-gene-0.33, maker-scaffold7388-augustus-gene-1.32,
augustus_masked-scaffold2976-abinit-gene-1.0, augustus_masked-scaffold7562-abinit-gene-0.4, maker-scaffold1477-augustus-gene-0.22, maker-scaffold9069-augustus-gene-0.25, maker-scaffold1757-augustus-gene-1.47, maker-scaffold5475-snap-gene-0.31, maker-scaffold8308-augustus-gene-0.3, maker-scaffold141-snap-gene-0.42, maker-scaffold6237-snap-gene-0.35, maker-scaffold1860-augustus-gene-0.34, snap_masked-scaffold1585-abinit-gene-1.37, augustus_masked-scaffold11546-abinit-gene-0.1, maker-scaffold6342-snap-gene-0.39, maker-scaffold1104-snap-gene-1.37, maker-scaffold6921-snap-gene-0.11, maker-scaffold3569-snap-gene-1.31, snap_masked-scaffold1769-abinit-gene-1.9, maker-scaffold991-snap-gene-0.27, maker-scaffold2628-snap-gene-2.24, maker-scaffold4163-snap-gene-0.38, maker-scaffold2638-augustus-gene-2.26, maker-scaffold1727-snap-gene-0.42, maker-scaffold6654-augustus-gene-0.22, maker-scaffold2130-augustus-gene-2.29, snap_masked-scaffold11546-abinit-gene-0.32

Targets with a motif in a conserved element (69):
augustus_masked-scaffold1031-abinit-gene-0.5, augustus_masked-scaffold1281-abinit-gene-3.13, augustus_masked-scaffold3099-abinit-gene-1.5, augustus_masked-scaffold430-abinit-gene-0.5, augustus_masked-scaffold7134-abinit-gene-0.4, augustus_masked-scaffold890-abinit-gene-0.4, maker-scaffold10010-snap-gene-0.17, maker-scaffold1016-snap-gene-0.27, maker-scaffold1084-augustus-gene-1.27, maker-scaffold11060-snap-gene-0.39, maker-scaffold1191-augustus-gene-0.40, maker-scaffold12077-snap-gene-0.71, maker-scaffold12892-snap-gene-0.47, maker-scaffold13016-snap-gene-0.21, maker-scaffold1407-snap-gene-3.11, maker-scaffold1587-augustus-gene-0.25, maker-scaffold1588-augustus-gene-0.18, maker-scaffold1622-augustus-gene-0.33, maker-scaffold1641-snap-gene-0.41, maker-scaffold2018-snap-gene-1.41, maker-scaffold213-augustus-gene-0.21, maker-scaffold2131-augustus-gene-0.20, maker-scaffold214-augustus-gene-0.35, maker-scaffold2176-augustus-gene-1.36, maker-scaffold232-augustus-gene-0.8,
maker-scaffold2776-augustus-gene-0.29, maker-scaffold280-snap-gene-1.36, maker-scaffold2815-augustus-gene-0.23, maker-scaffold3228-snap-gene-0.23, maker-scaffold3413-augustus-gene-0.38, maker-scaffold3482-snap-gene-0.37, maker-scaffold3639-snap-gene-0.35, maker-scaffold377-augustus-gene-0.17, maker-scaffold4359-augustus-gene-0.21, maker-scaffold4382-augustus-gene-0.33, maker-scaffold442-snap-gene-1.44, maker-scaffold4431-augustus-gene-2.27, maker-scaffold4434-snap-gene-0.15, maker-scaffold458-snap-gene-1.49, maker-scaffold460-snap-gene-1.43, maker-scaffold4711-snap-gene-0.15, maker-scaffold4928-snap-gene-0.34, maker-scaffold5208-augustus-gene-0.9, maker-scaffold5218-snap-gene-0.29, maker-scaffold5471-augustus-gene-1.28, maker-scaffold5471-snap-gene-0.37, maker-scaffold5617-augustus-gene-0.39, maker-scaffold5768-augustus-gene-2.13, maker-scaffold610-augustus-gene-3.41, maker-scaffold616-augustus-gene-2.44,
maker-scaffold6441-snap-gene-0.27, maker-scaffold6759-snap-gene-0.29, maker-scaffold6788-augustus-gene-0.8, maker-scaffold7579-snap-gene-0.3, maker-scaffold7979-augustus-gene-0.28, maker-scaffold7989-augustus-gene-1.31, maker-scaffold8370-augustus-gene-0.8, maker-scaffold8505-augustus-gene-0.23, maker-scaffold926-snap-gene-1.17, maker-scaffold9786-augustus-gene-0.32, snap_masked-scaffold10273-abinit-gene-0.13, snap_masked-scaffold11585-abinit-gene-0.14, snap_masked-scaffold12872-abinit-gene-0.19, snap_masked-scaffold4689-abinit-gene-0.7, snap_masked-scaffold6051-abinit-gene-0.16, snap_masked-scaffold6345-abinit-gene-1.11, snap_masked-scaffold7874-abinit-gene-0.17, snap_masked-scaffold900-abinit-gene-0.14, snap_masked-scaffold9190-abinit-gene-0.21

Regulon: snap_masked-scaffold4349-abinit-gene-3.15 targets
